beta-Alanine metabolism - Mangrovimonas sp. YM274
KEGG pathway mang00410
Organism: Mangrovimonas sp. YM274 (Prokaryotes > Bacteria > Bacteroidota > Mangrovimonas)
The steps and any description are KEGG's general ones. This genome's genes are matched to them by orthology.
Class: Metabolism > Metabolism of other amino acids

Reactions:
- beta-Alanine => Pantothenate. ATP + (R)-Pantoate + beta-Alanine <=> AMP + Diphosphate + Pantothenate (R02473, EC 6.3.2.1). Catalysed by pantoate--beta-alanine ligase: panC (RBH95_02450).
- L-Aspartate => beta-Alanine. L-Aspartate <=> beta-Alanine + CO2 (R00489, EC 4.1.1.11). Catalysed by aspartate 1-decarboxylase: RBH95_02455.
- 3-Aminopropanal => beta-Alanine. 3-Aminopropanal + NAD+ + H2O <=> beta-Alanine + NADH + H+ (R00904, EC 1.2.1.3). Catalysed by aldehyde dehydrogenase (NAD+): RBH95_03125.
- 4-Aminobutyraldehyde => 4-Aminobutanoate. 4-Aminobutyraldehyde + NAD+ + H2O <=> 4-Aminobutanoate + NADH + H+ (R02549, EC 1.2.1.3). Catalysed by aldehyde dehydrogenase (NAD+): RBH95_03125.

Compounds on the reference map, across all species:
Acetyl-CoA; L-Aspartate; Malonyl-CoA; beta-Alanine; Propanoyl-CoA; Uracil; L-Histidine; 3-Oxopropanoate; Spermidine; 4-Aminobutanoate; Malonate; Carnosine; 5,6-Dihydrouracil; 4-Aminobutyraldehyde; Spermine; Propynoate; Pantothenate; Propenoyl-CoA; 1,3-Diaminopropane; 3-Hydroxypropanoate; N-Acetyl-beta-alanine; beta-Alanyl-N(pi)-methyl-L-histidine; beta-Alanyl-CoA; 3-Ureidopropionate; D-4'-Phosphopantothenate; Quinolinate; beta-Alanyl-L-arginine; beta-Alanyl-L-lysine; 3-Aminopropanal; 3-Hydroxypropionyl-CoA; beta-Nitropropanoate; 3-Aminopropiononitrile

Related pathways:
- Fatty acid biosynthesis; Pyrimidine metabolism; Alanine, aspartate and glutamate metabolism; Arginine and proline metabolism; Cyanoamino acid metabolism; Propanoate metabolism; Pantothenate and CoA biosynthesis
